Fatty acid biosynthesis in Nocardia panacis

Class: Lipid metabolism. Proteins placed by automatic annotation (unreviewed entries).

Member: beta-ketoacyl-[acyl-carrier-protein] synthase III (EC 2.3.1.180). Genes: fabH (D5S18_10310, A0A3A4KA22)
  malonyl-[ACP] + acetyl-CoA + H(+) = 3-oxobutanoyl-[ACP] + CO2 + CoA [RHEA:12080]
Other members. Genes: acpP (D5S18_30225, A0A3A4K9P9), acpP (D5S18_03615, A0A3A4KB28), acpP (D5S18_03625, A0A3A4KSI8)
